Organism: Davidia involucrata
Source: MapMan bin assignment (PLAZA 5.0)

Genes assigned to this bin (4):
Dinv41985, Dinv23441, Dinv33620, Dinv40080

MapMan bin: RNA biosynthesis > RNA polymerase II-dependent transcription > transcription co-activation > TFIId complex > component TAF14
Identifier: 15.3.4.2.9
Parent bin: RNA biosynthesis > RNA polymerase II-dependent transcription > transcription co-activation > TFIId complex
